Dimethylallyl diphosphate biosynthesis in Rugamonas apoptosis

Class: Isoprenoid biosynthesis. Proteins placed by automatic annotation (unreviewed entries).

Sub-pathway: dimethylallyl diphosphate from (2E)-4-hydroxy-3-methylbutenyl diphosphate
Step 1 of 1: 4-hydroxy-3-methylbut-2-enyl diphosphate reductase (EC 1.17.7.4). Genes: ispH (H3H39_05545, A0A7W2F7G0)
  isopentenyl diphosphate + 2 oxidized [2Fe-2S]-[ferredoxin] + H2O = (2E)-4-hydroxy-3-methylbut-2-enyl diphosphate + 2 reduced [2Fe-2S]-[ferredoxin] + 2 H(+) [RHEA:24488]
  dimethylallyl diphosphate + 2 oxidized [2Fe-2S]-[ferredoxin] + H2O = (2E)-4-hydroxy-3-methylbut-2-enyl diphosphate + 2 reduced [2Fe-2S]-[ferredoxin] + 2 H(+) [RHEA:24825]
